Fatty acid biosynthesis in Veillonella dispar ATCC 17748

Class: Lipid metabolism. Proteins placed by automatic annotation (unreviewed entries).

Member: beta-ketoacyl-[acyl-carrier-protein] synthase III (EC 2.3.1.180); branched-chain beta-ketoacyl-[acyl-carrier-protein] synthase (EC 2.3.1.300). Genes: fabH (VEIDISOL_01384, C4FQ36)
  malonyl-[ACP] + acetyl-CoA + H(+) = 3-oxobutanoyl-[ACP] + CO2 + CoA [RHEA:12080]
  2-methylpropanoyl-CoA + malonyl-[ACP] + H(+) = 4-methyl-3-oxopentanoyl-[ACP] + CO2 + CoA [RHEA:42268]
  3-methylbutanoyl-CoA + malonyl-[ACP] + H(+) = 5-methyl-3-oxohexanoyl-[ACP] + CO2 + CoA [RHEA:42272]
  (2S)-2-methylbutanoyl-CoA + malonyl-[ACP] + H(+) = (4S)-4-methyl-3-oxohexanoyl-[ACP] + CO2 + CoA [RHEA:42276]
Member: 3-oxoacyl-[acyl-carrier-protein] reductase (EC 1.1.1.100). Genes: fabG (VEIDISOL_01381, C4FQ33)
  a (3R)-hydroxyacyl-[ACP] + NADP(+) = a 3-oxoacyl-[ACP] + NADPH + H(+) [RHEA:17397]
Member: beta-ketoacyl-[acyl-carrier-protein] synthase I (EC 2.3.1.41); beta-ketoacyl-[acyl-carrier-protein] synthase II (EC 2.3.1.179). Genes: fabF (VEIDISOL_01378, C4FQ30)
  a fatty acyl-[ACP] + malonyl-[ACP] + H(+) = a 3-oxoacyl-[ACP] + holo-[ACP] + CO2 [RHEA:22836]
  (9Z)-hexadecenoyl-[ACP] + malonyl-[ACP] + H(+) = 3-oxo-(11Z)-octadecenoyl-[ACP] + holo-[ACP] + CO2 [RHEA:55040]
Other members. Genes: acpP (VEIDISOL_01380, C4FQ32)
